Lipoprotein biosynthesis (signal peptide cleavage) in Bifidobacterium boum

Class: Protein modification. Proteins placed by automatic annotation (unreviewed entries).

Other members. Genes: lspA (BBOU_0667, A0A086ZPT8)
